A KEGG organism pathway
Organism: Chthonomonas calidirosea (Prokaryotes > Bacteria > Armatimonadota > Chthonomonas)
The steps and any description are KEGG's general ones. This genome's genes are matched to them by orthology.

Genes:
CCALI_02157: single-stranded-DNA-specific exonuclease RecJ [K07462; EC 3.1.-.-]
CCALI_01350: single-strand binding protein [K03111]
CCALI_01940: DNA replication and repair protein RecF [K03629]
CCALI_00555: DNA replication and repair protein RecO [K03584]
CCALI_00835: DNA replication and repair protein RecR [K06187]
CCALI_01875: RecA protein [K03553]
CCALI_01069: DNA polymerase I [K02335; EC 2.7.7.7]
CCALI_02292: Holliday junction DNA helicase subunit RuvA [K03550]
CCALI_01116: Holliday junction DNA helicase subunit RuvB [K03551; EC 5.6.2.4]
CCALI_00151: Holliday junction endonuclease RuvC [K01159; EC 3.1.21.10]
CCALI_00246: ATP-dependent DNA helicase RecG [K03655; EC 5.6.2.4]
CCALI_01540: DNA-directed DNA polymerase III (polc) [K02337; EC 2.7.7.7]
CCALI_02395: DNA polymerase III, beta subunit [K02338; EC 2.7.7.7]
CCALI_00833: DNA polymerase III, subunit gamma and tau [K02343; EC 2.7.7.7]
CCALI_00689: DNA polymerase III, delta subunit [K02340; EC 2.7.7.7]
CCALI_01318: DNA polymerase III, delta prime subunit [K02341; EC 2.7.7.7]
CCALI_00659: replication restart DNA helicase PriA [K04066; EC 5.6.2.4]

The pathway described above: Homologous recombination - Chthonomonas calidirosea
KEGG pathway ccz03440
Class: Genetic Information Processing > Replication and repair
